L-cysteine biosynthesis in Rhodovulum bhavnagarense

Class: Amino-acid biosynthesis. Proteins placed by automatic annotation (unreviewed entries).

Sub-pathway: L-cysteine from L-serine
Step 1 of 2: serine O-acetyltransferase (EC 2.3.1.30). Genes: EV663_103121 (A0A4R2RRZ7)
  L-serine + acetyl-CoA = O-acetyl-L-serine + CoA [RHEA:24560]
